MapMan bin: RNA processing > RNA surveillance > mRNA deadenylation-dependent decay > mRNA decapping complex > regulatory component DCP1
Species: Olea europaea
Database: MapMan bin assignment (PLAZA 5.0)
Identifier: 16.4.2.2.1
Parent bin: RNA processing > RNA surveillance > mRNA deadenylation-dependent decay > mRNA decapping complex

Genes assigned to this bin (4):
Oeu007201.1, Oeu027724.1, Oeu035574.3, Oeu047835.2
